# Polyketide sugar unit biosynthesis - Idiomarina sp. X4
KEGG pathway idi00523
Organism: Idiomarina sp. X4 (Prokaryotes > Bacteria > other Gammaproteobacteria > Idiomarina)
Genes are placed on KEGG's reference pathway by orthology. The organism may not use every step.
Class: Metabolism > Metabolism of terpenoids and polyketides

dTDP-L-Rha biosynthesis, Glc-1P => dTDP-L-Rha (module M00793, partly present)
(1) D-Glucose 1-phosphate => dTDP-glucose. dTTP + D-Glucose 1-phosphate <=> Diphosphate + dTDP-glucose (R02328, EC 2.7.7.24). Catalysed by glucose-1-phosphate thymidylyltransferase: rfbA (CWC33_02975).
(2) dTDP-glucose => dTDP-4-oxo-6-deoxy-D-glucose. dTDP-glucose <=> dTDP-4-oxo-6-deoxy-D-glucose + H2O (R06513, EC 4.2.1.46). Catalysed by dTDP-glucose 4,6-dehydratase: rfbB (CWC33_02980).
(3) dTDP-4-oxo-6-deoxy-D-glucose => dTDP-4-dehydro-beta-L-rhamnose. Reaction R06514. No gene is listed for this step.
(4) dTDP-4-dehydro-beta-L-rhamnose => dTDP-L-rhamnose. Reaction R02777. No gene is listed for this step.

Compounds on the reference map, across all species
D-Glucose 1-phosphate; dTDP-4-dehydro-beta-L-rhamnose; dTDP-glucose; dTDP-6-deoxy-beta-L-talose; dTDP-L-rhamnose; dTDP-4-amino-4,6-dideoxy-D-glucose; dTDP-D-glucuronate; dTDP-3,4-dioxo-2,6-dideoxy-D-glucose; dTDP-D-fucose; dTDP-4-dimethylamino-4,6-dideoxy-5-C-methyl-D-allose; dTDP-4-oxo-5-C-methyl-L-rhamnose; dTDP-4-amino-4,6-dideoxy-5-C-methyl-D-allose; dTDP-4-oxo-6-deoxy-D-glucose; dTDP-3-oxo-6-deoxy-D-glucose; dTDP-3-oxo-4,6-dideoxy-D-glucose; dTDP-3-amino-3,4,6-trideoxy-D-glucose; dTDP-D-desosamine; dTDP-6-deoxy-D-allose; dTDP-3-methyl-4-oxo-2,6-dideoxy-L-allose; dTDP-L-mycarose; Maltol; dTDP-L-megosamine; dTDP-L-olivose; dTDP-L-oleandrose; dTDP-4-oxo-2,6-dideoxy-D-glucose; dTDP-3-amino-3,6-dideoxy-D-glucose; dTDP-4-oxo-6-deoxy-D-allose; dTDP-4-oxo-2,6-dideoxy-L-mannose; dTDP-4-oxo-2,6-dideoxy-D-allose; dTDP-D-mycaminose; dTDP-3-amino-2,3,6-trideoxy-4-keto-D-glucose; dTDP-5-dimethyl-L-lyxose; dTDP-3-oxo-2,6-dideoxy-D-glucose; dTDP-2,6-dideoxy-D-kanosamine; dTDP-D-angolosamine; dTDP-4-oxo-2,3,6-trideoxy-D-glucose; dTDP-4-amino-2,3,4,6-tetradeoxy-D-glucose; dTDP-D-forosamine; dTDP-3-methyl-4-oxo-2,6-dideoxy-D-glucose; dTDP-3-amino-3,6-dideoxy-alpha-D-galactopyranose; dTDP-3-dimethylamino-3,6-dideoxy-alpha-D-galactopyranose; dTDP-3-dehydro-6-deoxy-alpha-D-galactopyranose; dTDP-3-acetamido-3,6-dideoxy-alpha-D-galactopyranose; dTDP-alpha-D-fucofuranose; dTDP-3-O-methyl-4-oxo-2,6-dideoxy-L-mannose; dTDP-3-N,N-dimethylamino-2,3,6-trideoxy-4-keto-D-glucose; dTDP-3-N,N-dimethylamino-4-oxo-2,3,6-trideoxy-L-allose; dTDP-4-hydroxyamino-4,6-dideoxy-alpha-D-glucose; dTDP-4-deoxy-4-thio-alpha-D-digitoxose; dTDP-3-O-methyl-beta-L-rhamnose; dTDP-4-oxo-alpha-D-xylose; dTDP-4-oxo-2-deoxy-alpha-D-pentos-2-ene; dTDP-4-oxo-2-deoxy-beta-L-xylose; dTDP-4-amino-2,4-dideoxy-beta-L-xylose; dTDP-4-methylamino-2,4-dideoxy-beta-L-xylose; dTDP-4-ethylamino-3-O-methyl-2,4-dideoxy-L-threo-pentopyranose; dTDP-3-methyl-4-oxo-alpha-D-ribopyranose; dTDP-madurosamine

Related pathways
  Novobiocin biosynthesis; Amino sugar and nucleotide sugar metabolism; Streptomycin biosynthesis
